Pathway: Peroxisome - Deinococcus ficus
KEGG pathway dfc04146
Organism: Deinococcus ficus (Prokaryotes > Bacteria > Deinococcota > Deinococcus)
Genes are placed on KEGG's reference pathway by orthology. The organism may not use every step.
Class: Cellular Processes > Transport and catabolism

[Genes]
* DFI_04810: CoA transferase [K01796; EC 5.1.99.4]
* DFI_04010: long-chain fatty acid--CoA ligase [K01897; EC 6.2.1.3]
* DFI_08195: long-chain fatty acid--CoA ligase [K01897; EC 6.2.1.3]
* DFI_09225: coenzyme [K17879; EC 3.6.1.77]
* DFI_06850: aminotransferase class V [K00830; EC 2.6.1.44, 2.6.1.45, 2.6.1.51]
* DFI_07095: isocitrate dehydrogenase (NADP(+)) [K00031; EC 1.1.1.42]
* DFI_04490: catalase HPII [K03781; EC 1.11.1.6]
* DFI_10520: superoxide dismutase [K04565; EC 1.15.1.1]
* DFI_04715: superoxide dismutase [K04564; EC 1.15.1.1]
